Coenzyme A biosynthesis in Mucisphaera calidilacus

Class: Cofactor biosynthesis. Proteins placed by automatic annotation (unreviewed entries).

Sub-pathway: CoA from (R)-pantothenate
Step 1 of 5: pantothenate kinase (EC 2.7.1.33). Genes: coaX (Pan265_17920, A0A518BY78)
  (R)-pantothenate + ATP = (R)-4'-phosphopantothenate + ADP + H(+) [RHEA:16373]
Step 4 of 5: pantetheine-phosphate adenylyltransferase (EC 2.7.7.3). Genes: coaD (Pan265_07350, A0A518BVD0)
  (R)-4'-phosphopantetheine + ATP + H(+) = 3'-dephospho-CoA + diphosphate [RHEA:19801]
Step 5 of 5: dephospho-CoA kinase (EC 2.7.1.24). Genes: coaE (Pan265_19680, A0A518BYR3)
  3'-dephospho-CoA + ATP = ADP + CoA + H(+) [RHEA:18245]
